OPUNC10G08850 targets
Oryza punctata, PlantRegMap

Method: promoter scan with the factor's binding motif, no further support

Genes with the motif in their promoter (975):
OPUNC03G33930, OPUNC04G20710, OPUNC05G06070, OPUNC07G08980, OPUNC06G06300, OPUNC04G13220, OPUNC07G00620, OPUNC07G18200, OPUNC09G14820, OPUNC10G06320, OPUNC09G12200, OPUNC10G05110, EPlOPUG00000003205, OPUNC06G01820, OPUNC06G01120, OPUNC08G00130, OPUNC02G00280, OPUNC11G19330, OPUNC10G07780, OPUNC11G11090, OPUNC01G02420, OPUNC10G14000, OPUNC03G21370, EPlOPUG00000003619, OPUNC05G21950,
OPUNC11G19890, OPUNC04G12700, OPUNC04G12450, OPUNC04G23570, OPUNC01G00630, OPUNC11G17870, OPUNC09G17500, OPUNC03G29470, OPUNC03G01630, OPUNC04G15020, EPlOPUG00000000773, OPUNC08G03080, OPUNC01G24250, OPUNC06G02020, OPUNC12G12590, OPUNC09G05870, OPUNC07G23690, OPUNC10G01380, OPUNC03G20070, OPUNC05G00620, OPUNC02G18660, EPlOPUG00000004745, OPUNC10G17270, OPUNC01G40830, OPUNC01G27380,
OPUNC06G22630, OPUNC05G17350, OPUNC09G07770, OPUNC04G11420, OPUNC02G15390, OPUNC05G19410, OPUNC12G04420, OPUNC04G25650, OPUNC08G21980, OPUNC02G35720, OPUNC12G10640, OPUNC03G24320, OPUNC02G07140, OPUNC08G10740, EPlOPUG00000002084, EPlOPUG00000001225, OPUNC07G18980, EPlOPUG00000001652, EPlOPUG00000001592, OPUNC01G22840, OPUNC07G23160, OPUNC03G35900, OPUNC05G03640, OPUNC07G16240, OPUNC12G09130,
OPUNC05G11130, OPUNC09G13670, OPUNC02G04900, OPUNC04G28300, EPlOPUG00000000680, OPUNC10G04490, OPUNC03G16380, OPUNC04G05310, OPUNC09G07950, OPUNC07G22630, OPUNC09G07750, OPUNC03G21390, OPUNC08G00890, OPUNC01G11730, OPUNC05G20410, EPlOPUG00000001252, OPUNC10G10100, OPUNC10G08120, OPUNC03G37810, OPUNC07G23220, OPUNC06G10970, OPUNC04G13720, OPUNC03G28960, OPUNC07G00570, OPUNC01G23650,
OPUNC08G02790, OPUNC08G02850, OPUNC02G17720, OPUNC07G02360, OPUNC07G10880, OPUNC03G30820, OPUNC07G02560, OPUNC01G05950, OPUNC07G00840, OPUNC06G23120, OPUNC08G17390, OPUNC05G22920, OPUNC01G27280, OPUNC02G25780, OPUNC01G15200, OPUNC06G14170, OPUNC01G14560, EPlOPUG00000003179, EPlOPUG00000000709, OPUNC01G40870, OPUNC05G08650, OPUNC01G10900, OPUNC12G12750, OPUNC04G08110, OPUNC04G21390,
OPUNC10G11330, RBCS, OPUNC09G04640, OPUNC03G12320, OPUNC12G05460, OPUNC04G04210, OPUNC04G09830, OPUNC04G18070, OPUNC01G03620, OPUNC01G41510, OPUNC04G12160, OPUNC01G20190, OPUNC03G36740, OPUNC05G23860, OPUNC12G17470, OPUNC01G36430, OPUNC02G11220, OPUNC04G11740, OPUNC02G35200, OPUNC03G28940, OPUNC10G10470, OPUNC05G23340, OPUNC02G17690, EPlOPUG00000000107, OPUNC02G34530,
OPUNC06G23110, OPUNC04G03450, OPUNC01G12700, OPUNC05G08990, OPUNC05G22710, OPUNC09G11690, OPUNC05G13820, OPUNC05G21710, EPlOPUG00000002103, OPUNC07G25450, OPUNC02G27760, OPUNC01G36640, OPUNC09G00670, OPUNC03G14730, OPUNC09G16290, OPUNC09G04940, OPUNC05G04540, OPUNC04G11870, OPUNC01G34770, OPUNC03G27990, OPUNC02G33640, OPUNC01G04880, OPUNC09G15800, OP_Ba0089L24.14, OPUNC03G23810,
OPUNC06G10490, OPUNC01G18980, OPUNC11G08390, OPUNC03G02490, OPUNC02G00900, OPUNC10G01580, OPUNC03G00510, OPUNC03G23110, OPUNC02G20790, OPUNC03G18350, OPUNC02G11050, OPUNC04G04070, OPUNC03G31530, OPUNC06G00970, OPUNC05G17750, EPlOPUG00000003156, OPUNC04G20530, OPUNC03G22310, OPUNC04G26480, OPUNC02G25910, OPUNC08G12960, OPUNC08G03030, OPUNC09G18700, OPUNC03G17000, OPUNC06G24150,
OPUNC09G14670, OPUNC02G09150, OPUNC06G04160, OPUNC12G12690, OPUNC06G16300, OPUNC07G07300, EPlOPUG00000005118, OPUNC05G18030, EPlOPUG00000004003, OPUNC05G12610, OPUNC03G16240, OPUNC05G09280, OPUNC02G14110, OPUNC03G30850, OPUNC01G23540, OPUNC05G22750, OPUNC02G22070, OPUNC10G06930, EPlOPUG00000001155, OPUNC05G15590, OPUNC05G09860, OPUNC07G15190, OPUNC09G03760, OPUNC04G04100, OPUNC05G11880,
OPUNC03G12940, OPUNC03G16190, OPUNC05G04300, OPUNC02G24240, OPUNC01G13550, OPUNC11G02450, OPUNC12G14100, OPUNC02G08290, OPUNC12G17780, OPUNC01G06780, OPUNC02G28420, EPlOPUG00000003669, OPUNC03G33780, EPlOPUG00000003207, OPUNC07G06760, OPUNC03G10970, OPUNC03G32910, OPUNC05G23800, OPUNC07G15000, OPUNC05G16200, OPUNC10G10460, EPlOPUG00000000376, OPUNC01G04800, OPUNC03G09350, OPUNC06G17930,
OPUNC07G11780, OPUNC08G01900, OPUNC10G05400, OPUNC05G10280, OPUNC03G15370, OPUNC02G05610, OPUNC08G20600, OPUNC01G29650, OPUNC01G05660, OPUNC05G02710, OPUNC09G00750, EPlOPUG00000000615, OPUNC01G19940, OPUNC02G17890, OPUNC11G17030, EPlOPUG00000001037, OPUNC11G03440, OPUNC11G15470, OPUNC07G06700, OPUNC03G35490, OPUNC02G12200, OPUNC09G10850, OPUNC02G12350, OPUNC09G00080, OPUNC08G00880,
OPUNC03G15120, OPUNC01G13940, EPlOPUG00000004379, OPUNC10G09700, OPUNC09G00770, OPUNC11G11140, OPUNC01G14430, OPUNC09G05710, OPUNC08G01830, OPUNC08G17520, OPUNC03G34130, OPUNC05G11080, OPUNC05G11370, OPUNC01G26170, OPUNC07G02220, OPUNC02G24310, OPUNC12G05290, OPUNC11G09330, EPlOPUG00000001531, EPlOPUG00000001850, OPUNC01G30530, OPUNC06G09290, OPUNC01G42690, OPUNC02G03830, OPUNC11G02440,
EPlOPUG00000002170, OPUNC03G25270, OPUNC09G07150, OPUNC02G12080, OPUNC08G03070, OPUNC01G09860, OPUNC01G26020, EPlOPUG00000004937, OPUNC03G36790, OPUNC06G03630, OPUNC11G09390, OPUNC11G13760, OPUNC06G01830, OPUNC01G23940, EPlOPUG00000004192, OPUNC09G13440, OPUNC06G11770, OPUNC06G17670, OPUNC06G03490, OPUNC10G15010, OPUNC06G01110, OPUNC07G18260, OPUNC04G14780, OPUNC07G16610, OPUNC07G16660,
OPUNC11G06150, OPUNC03G05880, OPUNC03G30310, OPUNC03G27550, OPUNC08G01180, OPUNC01G16720, OPUNC07G25510, OPUNC01G15510, OPUNC05G25030, OPUNC04G11770, OPUNC11G09250, OPUNC03G37340, OPUNC06G24140, OPUNC05G13710, OPUNC06G12450, EPlOPUG00000001010, OPUNC04G14620, OPUNC12G04550, OPUNC09G14310, EPlOPUG00000002106, EPlOPUG00000005075, OPUNC07G00420, OPUNC07G04260, OPUNC03G28130, OPUNC01G13690,
OPUNC05G24660, OPUNC04G04410, OPUNC02G31780, OPUNC08G07930, OPUNC04G17590, OPUNC10G03130, OPUNC02G20360, OPUNC08G20800, OPUNC02G12090, OPUNC12G17850, OPUNC01G05300, EPlOPUG00000003388, EPlOPUG00000003187, OPUNC01G36180, OPUNC05G03440, EPlOPUG00000002036, OPUNC04G21080, OPUNC09G07760, EPlOPUG00000001230, OPUNC08G07890, OPUNC02G17880, OPUNC01G14710, OPUNC01G43450, OPUNC03G17180, EPlOPUG00000000613,
EPlOPUG00000005193, OPUNC04G06990, OPUNC04G16790, OPUNC04G06510, OPUNC12G05240, OPUNC01G04590, OPUNC04G12670, OPUNC05G05150, OPUNC07G11060, OPUNC06G20580, EPlOPUG00000004190, OPUNC03G00290, OPUNC02G27650, OPUNC03G12260, OPUNC08G18240, EPlOPUG00000003180, EPlOPUG00000000403, OPUNC03G29210, EPlOPUG00000005076, OPUNC02G26840, OPUNC01G20220, OPUNC02G28430, OPUNC05G08140, OPUNC12G00750, OPUNC04G12710,
OPUNC09G09610, OPUNC10G04060, OPUNC02G26170, OPUNC09G17400, OPUNC11G03920, OPUNC05G11010, OPUNC07G10010, EPlOPUG00000004782, OPUNC02G09880, OPUNC04G17040, OPUNC04G11610, OPUNC04G22040, OPUNC04G16710, OPUNC08G18960, OPUNC02G27050, OPUNC12G03640, OPUNC03G20210, OPUNC01G37100, OPUNC03G11410, OPUNC03G33370, OPUNC05G03620, OPUNC07G20780, OPUNC07G24870, OPUNC08G20580, OPUNC02G16670,
OPUNC12G14710, OPUNC11G06640, OPUNC08G20880, OPUNC01G35520, OPUNC05G15580, OPUNC03G02100, OPUNC07G24400, OPUNC01G28270, OPUNC01G00260, OPUNC10G18070, OPUNC02G26890, OPUNC06G07790, OPUNC07G21590, OPUNC01G16630, OPUNC02G19800, OPUNC03G37070, OPUNC07G01980, EPlOPUG00000004501, OPUNC06G13690, OPUNC01G39420, OPUNC01G11010, OPUNC02G34350, OPUNC07G00260, OPUNC11G08540, OPUNC10G13670,
OPUNC10G04610, OPUNC12G05270, OPUNC10G03940, OPUNC01G42680, OPUNC01G08170, OPUNC08G04840, OPUNC01G02030, OPUNC03G04350, OPUNC06G20220, OPUNC04G06180, OPUNC03G29190, OPUNC06G03100, EPlOPUG00000001039, EPlOPUG00000001231, OPUNC02G34430, OPUNC06G15800, OPUNC08G02030, OPUNC06G04550, OPUNC04G12370, OPUNC03G17040, OPUNC03G29500, OPUNC12G03920, OPUNC07G22810, OPUNC04G28060, OPUNC11G16540,
OPUNC08G07190, OPUNC07G16850, OPUNC05G13120, EPlOPUG00000004791, OPUNC07G25620, OPUNC07G15080, OPUNC03G03250, OPUNC12G08380, OPUNC05G21890, OPUNC01G39340, OPUNC12G11440, OPUNC05G20900, OPUNC05G07090, OPUNC02G21140, OPUNC07G25130, OPUNC05G23670, OPUNC07G25140, OPUNC05G19400, OPUNC02G35520, OPUNC01G08530, OPUNC10G11450, EPlOPUG00000001371, OPUNC10G05990, OPUNC10G01140, OPUNC04G13560,
OPUNC10G02700, OPUNC10G03690, OPUNC07G02460, OPUNC06G16750, OPUNC07G21250, OPUNC01G05620, OPUNC11G06440, OPUNC02G22940, OPUNC08G09860, OPUNC02G12060, OPUNC04G19380, OPUNC05G06700, OPUNC03G14570, EPlOPUG00000003623, OPUNC02G33770, OPUNC07G08500, OPUNC07G21890, OPUNC11G19520, OPUNC12G15550, OPUNC02G30720, OPUNC04G00710, OPUNC01G12960, OPUNC01G14160, OPUNC09G06700, OPUNC08G18350,
OPUNC08G19040, OPUNC07G09240, OPUNC01G16730, OPUNC08G12540, OPUNC12G06830, OPUNC03G02630, OPUNC10G05930, OPUNC01G27010, OPUNC07G23980, OPUNC03G11240, EPlOPUG00000001442, OPUNC09G02980, OPUNC11G00310, OPUNC06G23480, OPUNC12G10080, OPUNC10G17340, OPUNC05G15450, OPUNC05G23590, OPUNC03G23820, OPUNC05G05310, OPUNC07G12640, OPUNC01G31100, OPUNC01G01770, OPUNC01G08300, OPUNC08G07770,
OPUNC03G37990, OPUNC09G00300, EPlOPUG00000001153, OPUNC10G13680, OPUNC02G23700, OPUNC01G40160, OPUNC02G14850, OPUNC07G01610, OPUNC12G14700, EPlOPUG00000002857, OPUNC04G07630, OPUNC09G02740, OPUNC04G28320, OPUNC01G42430, EPlOPUG00000000966, OPUNC02G23090, OPUNC04G16160, OPUNC04G10080, OPUNC04G16150, OPUNC03G15640, EPlOPUG00000004425, OPUNC02G22700, OPUNC12G17260, OPUNC11G04280, OPUNC01G15480,
OPUNC10G15870, OPUNC11G10770, OPUNC04G14880, OPUNC04G25440, OPUNC07G07290, EPlOPUG00000000780, OPUNC02G00530, OPUNC07G25490, OPUNC03G34810, OPUNC01G07310, OPUNC07G23040, EPlOPUG00000004692, OPUNC03G30810, OPUNC08G10580, OPUNC04G07730, OPUNC02G16540, OPUNC02G19210, OPUNC12G06460, OPUNC09G11110, OPUNC04G00270, OPUNC02G19510, OPUNC04G17890, OPUNC02G26670, OPUNC03G15700, EPlOPUG00000000764,
OPUNC02G32370, OPUNC01G40340, OPUNC06G19910, OPUNC07G25350, OPUNC05G19130, OPUNC02G29480, OPUNC01G25150, OPUNC03G37720, OPUNC03G17230, OPUNC12G01540, OPUNC04G07300, OPUNC01G13780, OPUNC08G03610, OPUNC12G13070, OPUNC03G14890, OPUNC01G01290, OPUNC04G24910, OPUNC01G40700, OPUNC01G28960, OPUNC05G13180, OPUNC06G00650, OPUNC03G25210, OPUNC09G16330, OPUNC06G17350, OPUNC06G05860,
EPlOPUG00000000878, OPUNC06G09150, OPUNC05G18210, OPUNC12G03540, OPUNC05G03830, EPlOPUG00000000970, OPUNC02G20650, OPUNC06G08890, OPUNC03G00490, EPlOPUG00000002224, OPUNC01G05070, OPUNC05G14510, OPUNC07G14900, OPUNC01G18390, EPlOPUG00000000942, OPUNC05G23790, OPUNC03G32930, OPUNC01G23790, OPUNC01G28540, OPUNC02G35210, OPUNC12G18190, OPUNC07G06190, OPUNC03G37310, OPUNC05G21480, OPUNC12G08220,
OPUNC02G31630, OPUNC02G07100, OPUNC04G20980, OPUNC08G17220, OPUNC01G02180, OPUNC08G01410, OPUNC07G24430, OPUNC11G11450, OPUNC10G12200, OPUNC08G19710, OPUNC03G29180, OPUNC06G11620, OPUNC04G18700, OPUNC06G05480, OPUNC11G10250, OPUNC09G02490, OPUNC06G14580, OPUNC03G33220, OPUNC12G08660, OPUNC03G24780, EPlOPUG00000002472, OPUNC04G27240, OPUNC03G20030, OPUNC02G22670, OPUNC03G29720,
OPUNC01G33900, OPUNC07G12920, EPlOPUG00000000870, OPUNC12G05840, OPUNC11G16670, OPUNC06G21650, OPUNC03G12020, OPUNC04G24220, OPUNC04G02180, OPUNC12G17560, OPUNC07G08860, OPUNC02G32130, OPUNC07G22380, OPUNC10G06080, OPUNC05G00410, OPUNC02G13360, OPUNC01G22120, OPUNC04G10570, OPUNC03G13050, OPUNC02G05300, OPUNC11G19540, OPUNC02G01460, OPUNC01G37350, OPUNC05G14190, OPUNC05G21720,
OPUNC09G12400, OPUNC11G08400, OPUNC04G15650, EPlOPUG00000001208, OPUNC11G03580, OPUNC03G22380, EPlOPUG00000001528, OPUNC11G14370, OPUNC02G17730, OPUNC06G01070, OPUNC01G08880, OPUNC12G08370, OPUNC10G16040, OPUNC03G03280, EPlOPUG00000002963, OPUNC12G10930, EPlOPUG00000002978, OPUNC10G10170, OPUNC04G14600, OPUNC07G10550, EPlOPUG00000003064, OPUNC11G03230, OPUNC06G18550, OPUNC08G06690, OPUNC05G24330,
OPUNC06G17660, OPUNC02G23400, OPUNC07G10930, OPUNC03G04870, OPUNC02G05930, OPUNC12G17770, OPUNC02G05120, OPUNC03G27410, OPUNC01G43120, OPUNC03G12850, OPUNC07G13830, OPUNC10G15640, OPUNC02G28040, OPUNC08G02020, OPUNC11G15180, EPlOPUG00000004369, OPUNC06G07710, OPUNC12G13880, OPUNC02G00620, OPUNC12G09020, OPUNC09G08780, OPUNC06G21990, OPUNC10G10490, OPUNC12G02400, OPUNC04G21140,
OPUNC02G16090, OPUNC02G21060, EPlOPUG00000004747, EPlOPUG00000001810, OPUNC11G09260, OPUNC03G29880, OPUNC09G15880, OPUNC03G33840, EPlOPUG00000002990, OPUNC01G03910, OPUNC12G05920, OPUNC06G06340, OPUNC04G18870, OPUNC07G09890, OPUNC03G27240, OPUNC05G20890, OPUNC03G12160, OPUNC05G16180, OPUNC08G08660, OPUNC03G24550, EPlOPUG00000001560, OPUNC10G03480, OPUNC04G23560, EPlOPUG00000003869, OPUNC01G15420,
OPUNC01G00010, OPUNC07G00300, OPUNC09G17610, EPlOPUG00000001101, OPUNC08G13720, OPUNC01G37060, OPUNC10G09040, EPlOPUG00000000767, EPlOPUG00000004193, OPUNC04G27190, OPUNC02G18580, OPUNC10G14410, OPUNC11G10870, OPUNC04G11830, OPUNC09G02120, OPUNC10G04080, EPlOPUG00000004358, OPUNC04G27670, OPUNC03G31430, OPUNC02G06570, OPUNC08G08230, OPUNC09G00640, OPUNC10G12800, OPUNC02G24090, OPUNC02G05380,
OPUNC08G01050, OPUNC01G39300, OPUNC11G06160, OPUNC12G14780, OPUNC03G25830, OPUNC07G18920, EPlOPUG00000002082, OPUNC03G14930, OPUNC08G17600, OPUNC02G16660, OPUNC01G17820, OPUNC03G28390, OPUNC11G16270, EPlOPUG00000003204, OPUNC05G13270, OPUNC04G09650, OPUNC06G19900, OPUNC03G24280, OPUNC10G07870, OPUNC06G16340, OPUNC04G05930, OPUNC07G12550, OPUNC10G17160, OPUNC06G12600, OPUNC01G02230,
EPlOPUG00000003472, OPUNC05G11950, EPlOPUG00000004363, OPUNC02G08870, EPlOPUG00000003576, EPlOPUG00000000954, OPUNC02G20740, EPlOPUG00000002968, OPUNC02G04350, EPlOPUG00000001513, OPUNC01G08630, OPUNC01G27350, OPUNC11G17890, OPUNC03G09920, OPUNC03G08200, OPUNC04G18420, OPUNC06G15980, OPUNC11G19650, OPUNC10G13580, OPUNC10G09720, OPUNC02G08490, OPUNC12G08420, OPUNC06G04200, OPUNC03G13240, OPUNC03G15740,
OPUNC10G12130, OPUNC12G00980, OPUNC01G40120, EPlOPUG00000004271, OPUNC08G13310, OPUNC06G09070, OPUNC03G20740, OPUNC03G28340, EPlOPUG00000002316, OPUNC10G06630, OPUNC03G05380, OPUNC03G12280, OPUNC09G18400, OPUNC06G10700, OPUNC11G10320, OPUNC02G01640, OPUNC02G05590, OPUNC11G02540, EPlOPUG00000001553, OPUNC03G18450, EPlOPUG00000003071, OPUNC01G14030, OPUNC11G11480, OPUNC06G20310, OPUNC01G36100,
OPUNC03G37020, OPUNC02G09130, OPUNC05G17010, OPUNC11G13770, OPUNC11G06390, OPUNC05G04520, OPUNC05G18840, OPUNC03G33960, OPUNC02G09140, OPUNC04G23070, OPUNC03G34550, OPUNC07G25200, OPUNC08G11580, OPUNC12G14930, OPUNC01G01890, OPUNC07G25230, OPUNC04G10270, OPUNC01G02800, OPUNC01G34550, OPUNC01G06880, OPUNC02G13960, OPUNC11G04150, OPUNC01G20990, OPUNC02G28840, OPUNC01G43870,
EPlOPUG00000004532, OPUNC11G19860, OPUNC01G00470, OPUNC06G10500, OPUNC02G19710, OPUNC05G20200, EPlOPUG00000002239, OPUNC03G21670, OPUNC05G20390, EPlOPUG00000002839, OPUNC01G14950, OPUNC06G12330, OPUNC08G21990, OPUNC10G17560, OPUNC04G19840, OPUNC08G02980, OPUNC09G16110, OPUNC04G26380, OPUNC07G23830, OPUNC03G35260, OPUNC09G03750, OPUNC03G12770, OPUNC01G36020, EPlOPUG00000000075, OPUNC01G32630,
OPUNC09G07000, EPlOPUG00000002720, OPUNC02G28700, OPUNC12G13450, CYP-1, OPUNC09G05140, OPUNC04G10960, EPlOPUG00000002311, OPUNC11G05920, OPUNC11G16020, OPUNC01G27930, OPUNC05G16150, OPUNC03G15770, OPUNC06G24840, OPUNC04G22460, OPUNC05G17360, OPUNC06G09630, EPlOPUG00000004378, OPUNC01G21120, OPUNC04G09050, OPUNC06G13980, OPUNC05G25470, OPUNC01G22170, OPUNC05G02570, OPUNC08G07560,
OPUNC06G23560, OPUNC02G12540, OPUNC11G03860, OPUNC02G28070, OPUNC11G01140, EPlOPUG00000004715, OPUNC08G21610, OPUNC11G13810, OPUNC01G16520, OPUNC01G06890, OPUNC04G19180, OPUNC06G09350, OPUNC01G14120, OPUNC05G02870, OPUNC06G20810, OPUNC02G18970, EPlOPUG00000000134, OPUNC02G01240, OPUNC06G18400, OPUNC01G40640, OPUNC02G20550, OPUNC05G03690, OPUNC05G17110, OPUNC08G19730, OPUNC10G16370
